A KEGG organism pathway
Organism: Candidatus Accumulibacter cognatus (Prokaryotes > Bacteria > Betaproteobacteria > Accumulibacter)
Projected from a reference pathway through KEGG orthologs, so not all of it need apply to this organism.
Only part of this genome's gene assignments is listed here.

## Reaction sequence 1
Step 1: D-Glucose 1-phosphate => dTDP-glucose. dTTP + D-Glucose 1-phosphate <=> Diphosphate + dTDP-glucose (R02328, EC 2.7.7.24). Catalysed by glucose-1-phosphate thymidylyltransferase: rfbA (HWD57_08775).
Step 2: dTDP-glucose => dTDP-4-oxo-6-deoxy-D-glucose. dTDP-glucose <=> dTDP-4-oxo-6-deoxy-D-glucose + H2O (R06513, EC 4.2.1.46). Catalysed by dTDP-glucose 4,6-dehydratase: rfbB (HWD57_11305).
Step 3: dTDP-4-oxo-6-deoxy-D-glucose <=> dTDP-4-dehydro-beta-L-rhamnose (R06514, EC 5.1.3.13). Catalysed by dTDP-4-dehydrorhamnose 3,5-epimerase: rfbC (HWD57_08780).
Step 4: dTDP-4-dehydro-beta-L-rhamnose => dTDP-L-rhamnose. dTDP-L-rhamnose + NADP+ <=> dTDP-4-dehydro-beta-L-rhamnose + NADPH + H+ (R02777, EC 1.1.1.133). Catalysed by dTDP-4-dehydrorhamnose reductase: rfbD (HWD57_11300).

## Further reactions
  D-Glucose => D-Glucose 6-phosphate. ATP + D-Glucose <=> ADP + D-Glucose 6-phosphate (R00299, EC 2.7.1.2). Catalysed by glucokinase: glk (HWD57_14530).

Name of this pathway: Streptomycin biosynthesis - Candidatus Accumulibacter cognatus
KEGG pathway acog00521
Class: Metabolism > Biosynthesis of other secondary metabolites

Streptomycin is an aminocyclitol-aminoglycoside antibiotic produced by Streptomyces griseus. Streptomycin consists of aminocyclitol (streptidine), 6-deoxyhexose (streptose), and N-methyl-L-glucosamine moieties, which are formed by independent biosynthetic pathways. All of the moieties are derived from D-glucose. The streptidine moiety is synthesized via myo-inositol, which is then oxidized at C-1 and transaminated to give scyllo-inosamine. After phosphorylation, the compound is transamidinated by arginine. The same procedure is repeated at the C-3 position. The streptose moiety is made from D-glucose via a dTDP-glucose pathway. The exact biosynthetic route for the N-methyl-L-glucosamine moiety is unknown, though the biosynthetic gene cluster have been proposed.

## Modules complete in this genome
  dTDP-L-Rha biosynthesis, Glc-1P => dTDP-L-Rha (M00793)
